Rubrobacter marinus SCSIO 52915
===============================

Carbohydrate-active enzymes of this genome, by CAZy family (locus or protein name [GenBank protein]).
Taxonomy ID: 2653852
Lineage: cellular organisms; Bacteria; Bacillati; Actinomycetota; Rubrobacteria; Rubrobacterales; Rubrobacteraceae; Rubrobacter
Glycoside Hydrolases (GH) in 20 proteins; GlycosylTransferases (GT) in 46 proteins; Carbohydrate Esterases (CE) in 1 proteins; Carbohydrate-Binding Modules (CBM) in 4 proteins

GH3 (1): GBA65_06690 [QIN78248.1]
GH13 (3): GBA65_02920 (fragment) [QIN80636.1]; GBA65_02835 (TreS) [QIN77615.1]; GBA65_02855 (TreY) [QIN77617.1]
GH15 (2): GBA65_11790 [QIN79090.1]; GBA65_20555 [QIN80509.1]
GH16 (3): GBA65_15560 [QIN79714.1]; GBA65_15565 [QIN79715.1]; GBA65_02540 [QIN77570.1]
GH23 (1): GBA65_06490 [QIN78215.1]
GH31 (1): GBA65_03310 [QIN77700.1]
GH63 (1): GBA65_09330 [QIN78687.1]
GH65 (1): GBA65_01680 [QIN77430.1]
GH176 (1): GBA65_19120 [QIN80283.1]
GHnc (4): GBA65_20995 [QIN80941.1]; GBA65_20935 [QIN80939.1]; GBA65_07070 [QIN78316.1]; GBA65_14885 [QIN79592.1]
GHnc+CBM50 (1): GBA65_11285 [QIN79008.1]
GT1 (2): GBA65_08880 (fragment) [QIN80733.1]; GBA65_21080 (fragment) [QIN80957.1]
GT2 (12): GBA65_04845 [QIN77956.1]; GBA65_01935 [QIN77467.1]; GBA65_19360 [QIN80321.1]; GBA65_20780 [QIN80539.1]; GBA65_10575 [QIN78891.1]; GBA65_12215 [QIN79158.1]; GBA65_12490 (fragment) [QIN79203.1]; GBA65_20415 (MftF) [QIN80488.1]; GBA65_14365 [QIN79506.1]; GBA65_04625 (fragment) [QIN77921.1]; GBA65_02550 [QIN77572.1]; GBA65_12485 (fragment) [QIN79202.1]
GT2+GT81 (1): GBA65_11165 [QIN78991.1]
GT4 (13): GBA65_18930 [QIN80249.1]; GBA65_13400 [QIN79342.1]; GBA65_03330 [QIN77704.1]; GBA65_13025 [QIN79281.1]; GBA65_19720 [QIN80915.1]; GBA65_03205 [QIN77681.1]; GBA65_16865 (fragment) [QIN79919.1]; GBA65_19715 [QIN80373.1]; GBA65_18945 [QIN80252.1]; GBA65_03220 [QIN77684.1]; GBA65_19275 [QIN80305.1]; GBA65_19515 [QIN80343.1]; GBA65_03320 [QIN77702.1]
GT9 (2): GBA65_19260 [QIN80905.1]; GBA65_19710 [QIN80372.1]
GT20 (1): GBA65_03670 [QIN77762.1]
GT26 (1): GBA65_18935 [QIN80250.1]
GT28 (1): GBA65_10205 [QIN78829.1]
GT35 (1): GBA65_01050 (GlgP) (fragment) [QIN77331.1]
GT51 (3): GBA65_12605 [QIN79221.1]; GBA65_11450 [QIN79034.1]; GBA65_04875 [QIN77962.1]
GT81 (1): GBA65_04835 [QIN80667.1]
GT117 (3): GBA65_16480 (fragment) [QIN80863.1]; GBA65_02660 (fragment) [QIN77593.1]; GBA65_08755 (fragment) [QIN78596.1]
GT119 (3): GBA65_09980 (RodA) [QIN78793.1]; GBA65_10200 [QIN78828.1]; GBA65_00130 [QIN77182.1]
GTnc (1): GBA65_19285 [QIN80306.1]
CE9 (1): GBA65_19755 (NagA) [QIN80379.1]
CBM48+GH13 (1): GBA65_02840 (GlgB) [QIN77616.1]
CBM50 (2): GBA65_20640 [QIN80521.1]; GBA65_03035 [QIN77649.1]